Organism: Aspergillus homomorphus CBS 101889. Proteins placed by automatic annotation (unreviewed entries).

Member: tRNA (guanine(46)-N(7))-methyltransferase (EC 2.1.1.33). Genes: TRM8 (BO97DRAFT_466885, A0A395IGA3)
  guanosine(46) in tRNA + S-adenosyl-L-methionine = N(7)-methylguanosine(46) in tRNA + S-adenosyl-L-homocysteine [RHEA:42708]

Pathway: N(7)-methylguanine-tRNA biosynthesis (trna modification) in Aspergillus homomorphus CBS 101889.
